Organism: [Phormidium] sp. ETS-05, genome GCF_016446395.1 (Cyanobacteriota); 15 of 17 orthologous groups of one pathway present.

- PsaB, Photosystem I reaction center subunit A2, PsaB (COG5702): HEQ85_RS26690 (WP_199247647.1, 740 aa)
- PsaC, Photosystem I reaction center iron-sulfur center subunit VII, PsaC (COG5703): HEQ85_RS24355 (WP_007355303.1, 81 aa)
- PsaD, Photosystem I reaction center subunit II, PsaD (COG5704): HEQ85_RS19410 (WP_199246247.1, 142 aa)
- PsaE, Photosystem I reaction center subunit IV, PsaE (COG5705): HEQ85_RS22830 (WP_199246940.1, 80 aa)
- PsaF, Photosystem I reaction center subunit III, PsaF (COG5706): HEQ85_RS16025 (WP_199245485.1, 159 aa)
- PsaI, Photosystem I reaction center subunit VIII, PsaI (COG5707): HEQ85_RS26695 (WP_199247648.1, 38 aa)
- PsaJ, Photosystem I reaction center subunit IX, PsaJ (COG5708): HEQ85_RS16020 (WP_199245484.1, 43 aa)
- PsaK, Photosystem I reaction center subunit X, PsaK (COG5709): HEQ85_RS07635 (WP_199248992.1, 92 aa), HEQ85_RS12335 (WP_199249901.1, 86 aa)
- PsaL, Photosystem I reaction center subunit XI, PsaL (COG5710): HEQ85_RS26700 (WP_199247649.1, 159 aa)
- PsaM, Photosystem I reaction center subunit XII, PsaM (COG5711): HEQ85_RS25460 (WP_199247448.1, 31 aa)
- Ycf4, Photosystem I assembly protein Ycf4 (COG5712): HEQ85_RS06785 (WP_199248859.1, 188 aa)
- Ycf3, Photosystem I assembly protein Ycf3, contains TPR repeats (COG5713): HEQ85_RS01615 (WP_199248027.1, 1236 aa), HEQ85_RS03080 (WP_199248269.1, 173 aa), HEQ85_RS16505 (WP_199245562.1, 908 aa), HEQ85_RS16510 (WP_199245563.1, 251 aa), HEQ85_RS20195 (WP_199246378.1, 1227 aa), HEQ85_RS23620 (WP_199247122.1, 1096 aa), HEQ85_RS23965 (WP_199247178.1, 692 aa), HEQ85_RS23970 (WP_199247179.1, 992 aa), HEQ85_RS26740 (WP_199247656.1, 900 aa)
- Ycf37, Photosystem I assembly protein Ycf37, contains TPR repeats (COG5714): HEQ85_RS00210 (WP_199247800.1, 1235 aa), HEQ85_RS04185 (WP_199248445.1, 301 aa), HEQ85_RS16395 (WP_199245544.1, 795 aa), HEQ85_RS21340 (WP_199246555.1, 510 aa), HEQ85_RS22300 (WP_199246739.1, 176 aa)
- Ycf33, Photosystem I auxiliary component Ycf33, involved in cyclic electron transport (COG5715): HEQ85_RS12905 (WP_199249997.1, 66 aa)
- LHCA5, Photosystem I light harvesting complex protein, LHCA5/LHCA6/HLI5/Ycf17 family (COG5743): HEQ85_RS08225 (WP_199249094.1, 56 aa), HEQ85_RS11835 (WP_199249785.1, 70 aa), HEQ85_RS25685 (WP_199247482.1, 387 aa), HEQ85_RS25870 (WP_199247512.1, 47 aa)
Not found in this genome: PsaA (COG5701), PsaX (COG5745)

Pathway or system: Photosystem I.
